glycine betaine degradation I in Schizocladia ischiensis
Subsystem of phaeogem Schizocladia ischiensis, a genome-scale metabolic model of Schizocladia ischiensis. It holds 5 reactions and 6 genes.

reaction | equation | compartment | EC | gene rule | PMID
Trimethylaminoacetate:L-homosysteine S-methyltransferase | L-homocysteine + glycine betaine → L-methionine + N,N-dimethylglycine | cytosol | - | S_ischiensis_contig40_12353_1 | -
5,10-Methylenetetrahydrofolate:glycine hydroxymethyltransferase | L-serine + a tetrahydrofolate ⇌ glycine + a 5,10-methylenetetrahydrofolate + H2O | cytosol | - | (S_ischiensis_contig5_14214_1) or (S_ischiensis_contig10_1558_1) or (S_ischiensis_contig3_8974_1) or (S_ischiensis_contig3_8974_1 and S_ischiensis_contig5_14214_1) | -
RXN-15124 | 2-aminoprop-2-enoate → 2-iminopropanoate | cytosol | - | - | -
RXN-15127 | 2-iminopropanoate + H2O → pyruvate + ammonium | cytosol | - | S_ischiensis_contig43_12971_1 | -
Sarcosine:oxygen oxidoreductase (demethylating) | dioxygen + H2O + sarcosine → glycine + formaldehyde + hydrogen peroxide | cytosol | - | S_ischiensis_contig106_1870_1 | -